Organism: Zunongwangia atlantica 22II14-10F7. Proteins placed by automatic annotation (unreviewed entries).

Sub-pathway: S-adenosyl-L-methionine from L-methionine
Step 1 of 1: methionine adenosyltransferase (EC 2.5.1.6). Genes: metK (IIF7_00305, A0A1Y1T7Y7)
  L-methionine + ATP + H2O = S-adenosyl-L-methionine + phosphate + diphosphate [RHEA:21080]

Pathway: S-adenosyl-L-methionine biosynthesis (amino-acid biosynthesis) in Zunongwangia atlantica 22II14-10F7.
